Pathway: Bacterial secretion system - Methylovorus glucosotrophus
KEGG pathway mei03070
Organism: Methylovorus glucosotrophus (Prokaryotes > Bacteria > Betaproteobacteria > Methylovorus)
Genes are placed on KEGG's reference pathway by orthology. The organism may not use every step.
Class: Environmental Information Processing > Membrane transport

Genes:
* Msip34_2628: type I secretion outer membrane protein, TolC family [K12340]
* Msip34_1222: type I secretion outer membrane protein, TolC family [K12340]
* Msip34_0840: type II and III secretion system protein [K02453]
* Msip34_1031: type II and III secretion system protein [K02453]
* Msip34_0846: type II secretion system protein [K02455]
* Msip34_1025: type II secretion system protein [K02455]
* Msip34_0838: type II secretion system protein G [K02456]
* Msip34_0839: protein involved in methylation [K02456]
* Msip34_0847: general secretion pathway protein G [K02456]
* Msip34_1024: general secretion pathway protein G [K02456]
* Msip34_1032: protein involved in methylation [K02456]
* Msip34_1033: type II secretion system protein G [K02456]
* Msip34_0845: type II secretion system protein E [K02454; EC 7.4.2.8]
* Msip34_1026: type II secretion system protein E [K02454; EC 7.4.2.8]
* Msip34_0610: type II secretion system protein E [K02454; EC 7.4.2.8]
* Msip34_2915: type II secretion system protein E [K02454; EC 7.4.2.8]
* Msip34_2233: protein-export membrane protein SecD [K03072]
* Msip34_2234: protein-export membrane protein SecF [K03074]
* Msip34_0288: preprotein translocase, SecE subunit [K03073]
* Msip34_0670: preprotein translocase, SecG subunit [K03075]
* Msip34_0322: preprotein translocase, SecY subunit [K03076]
* Msip34_2232: preprotein translocase, YajC subunit [K03210]
* Msip34_2828: 60 kDa inner membrane insertion protein [K03217]
* Msip34_0498: preprotein translocase, SecA subunit [K03070; EC 7.4.2.8]
* Msip34_1923: signal recognition particle-docking protein FtsY [K03110]
* Msip34_0554: protein-export protein SecB [K03071]
* Msip34_2225: signal recognition particle protein [K03106; EC 3.6.5.4]
* Msip34_0276: twin-arginine translocation protein, TatA/E family subunit [K03116]
* Msip34_0277: twin-arginine translocation protein, TatB subunit [K03117]
* Msip34_0278: Sec-independent protein translocase, TatC subunit [K03118]
* Msip34_2878: Lytic transglycosylase catalytic [K03194]
* Msip34_2374: TrbL/VirB6 plasmid conjugal transfer protein [K03201]
* Msip34_2880: TRAG family protein [K03205; EC 7.4.2.8]
* Msip34_1364: type VI secretion system Vgr family protein [K11904]
* Msip34_2103: type VI secretion system Vgr family protein [K11904]
